Vitamin B6 metabolism - Catalinimonas niigatensis
KEGG pathway cnq00750
Organism: Catalinimonas niigatensis (Prokaryotes > Bacteria > Bacteroidota > Catalinimonas)
Derived from the reference map by orthology, which does not show that the pathway is active here.
Only part of this genome's gene assignments is listed here.
Class: Metabolism > Metabolism of cofactors and vitamins

Reactions
- O-Phospho-4-hydroxy-L-threonine => 4-Hydroxy-L-threonine. O-Phospho-4-hydroxy-L-threonine + H2O <=> 4-Hydroxy-L-threonine + Orthophosphate (R05086, EC 4.2.3.1). Catalysed by threonine synthase: thrC (PZB72_16815).
